One subsystem of EMBL GEMs Gordonia paraffinivorans NBRC 108238, a genome-scale metabolic model of Gordonia paraffinivorans NBRC 108238: 5 reactions and 5 genes.
The model file names no subsystems; reactions are grouped by the subsystem or pathway that their identifiers have in BiGG, VMH, KEGG or MetaCyc, so a group may be only a fragment of its pathway.

reaction | equation | compartment | EC | gene rule | PMID
Acetyl CoA C acyltransferase  decanoyl CoA | Acetyl-CoA + Decanoyl CoA <=> 3-Oxododecanoyl-CoA + CoA | cytosol | 2.3.1.16 | WP_006901470.1 | -
Acetyl CoA C acyltransferase  dodecanoyl CoA | Acetyl-CoA + Dodecanoyl CoA n C120CoA <=> 3-Oxotetradecanoyl-CoA + CoA | cytosol | - | WP_006901470.1 | -
Acyl CoA dehydrogenase  2 methylbutnoyl CoA | O2 + 2 2-Methylbutanoyl-CoA => 2 H2O + 2 Trans-2-Methylbut-2-enoyl-CoA | cytosol | 1.3.99.2 | E1P53_RS17890 or WP_006900099.1 | -
Acyl CoA dehydrogenase  decanoyl CoA | NAD+ + Decanoyl CoA <=> Trans-Dec-2-enoyl-CoA + H+ + NADH | cytosol | 1.1.1, 1.3.99.3 | E1P53_RS16535 or WP_006901992.1 | -
Acyl CoA dehydrogenase  dodecanoyl CoA | NAD+ + Dodecanoyl CoA n C120CoA <=> H+ + NADH + Trans Dodec 2 enoyl CoA | cytosol | - | E1P53_RS16535 or WP_006901992.1 | -

Genes: WP_006901470.1, E1P53_RS17890, WP_006900099.1, E1P53_RS16535, WP_006901992.1

Subsystem: Lipids